L-lysine degradation via saccharopine pathway in Halovibrio salipaludis

Class: Amino-acid degradation. Proteins placed by automatic annotation (unreviewed entries).

Sub-pathway: glutaryl-CoA from L-lysine
Step 6 of 6: dihydrolipoyllysine-residue succinyltransferase (EC 2.3.1.61). Genes: CK501_05085 (A0A2A2F8J8)
  N(6)-[(R)-dihydrolipoyl]-L-lysyl-[protein] + succinyl-CoA = N(6)-[(R)-S(8)-succinyldihydrolipoyl]-L-lysyl-[protein] + CoA [RHEA:15213]
